# Fructose and mannose metabolism - Oratosquilla oratoria (Japanese mantis shrimp)
KEGG pathway oot00051
Organism: Oratosquilla oratoria (Japanese mantis shrimp) (Eukaryotes > Animals > other Arthropods > Crustaceans)
Genes are placed on KEGG's reference pathway by orthology. The organism may not use every step.
Only part of this genome's gene assignments is listed here.
Class: Metabolism > Carbohydrate metabolism

GDP-Man biosynthesis, Man => GDP-Man (module M01015, complete in this genome)
(1) D-Mannose => D-Mannose 6-phosphate. ATP + D-Mannose <=> ADP + D-Mannose 6-phosphate (R01326, EC 2.7.1.1). Catalysed by hexokinase: Hex-A (143032433), 143032892.
(2) D-Mannose 6-phosphate <=> D-Mannose 1-phosphate (R01818, EC 5.4.2.8). Catalysed by phosphomannomutase: Pmm2 (143021016).
(3) D-Mannose 1-phosphate => GDP-mannose. Reaction R00885.

Further reactions
- GDP-mannose => GDP-4-dehydro-6-deoxy-D-mannose. GDP-mannose <=> GDP-4-dehydro-6-deoxy-D-mannose + H2O (R00888, EC 4.2.1.47). Catalysed by GDPmannose 4,6-dehydratase: Gmd (143027170).
- D-Fructose => D-Fructose 6-phosphate. ATP + D-Fructose <=> ADP + D-Fructose 6-phosphate (R00760, EC 2.7.1.1). Catalysed by hexokinase: Hex-A, 143032892.
- D-Fructose 6-phosphate => D-Fructose 1,6-bisphosphate. ATP + D-Fructose 6-phosphate <=> ADP + D-Fructose 1,6-bisphosphate (R00756, EC 2.7.1.11). Catalysed by 6-phosphofructokinase 1: Pfk (143021520).
- D-Fructose 1,6-bisphosphate => D-Fructose 6-phosphate. D-Fructose 1,6-bisphosphate + H2O <=> D-Fructose 6-phosphate + Orthophosphate (R00762, EC 3.1.3.11). Catalysed by fructose-1,6-bisphosphatase I: fbp (143028257).
- D-Fructose 1,6-bisphosphate <=> D-Glyceraldehyde 3-phosphate. D-Fructose 1,6-bisphosphate <=> Glycerone phosphate + D-Glyceraldehyde 3-phosphate (R01068, EC 4.1.2.13). Catalysed by fructose-bisphosphate aldolase, class I: 143020882, Ald1 (143020883).
- beta-D-Fructose 2,6-bisphosphate => D-Fructose 6-phosphate. beta-D-Fructose 2,6-bisphosphate + H2O <=> D-Fructose 6-phosphate + Orthophosphate (R00763, EC 3.1.3.46). Catalysed by 6-phosphofructo-2-kinase / fructose-2,6-biphosphatase 2: Pfrx (143021872), 143035773.
- D-Fructose 1-phosphate <=> Glycerone phosphate + D-Glyceraldehyde (R02568, EC 4.1.2.13). Catalysed by fructose-bisphosphate aldolase, class I: 143020882, Ald1.
- D-Glyceraldehyde => D-Glyceraldehyde 3-phosphate. ATP + D-Glyceraldehyde <=> ADP + D-Glyceraldehyde 3-phosphate (R01059, EC 2.7.1.28). Catalysed by triose/dihydroxyacetone kinase / FAD-AMP lyase (cyclizing): 143025629.
- L-Rhamnono-1,4-lactone => L-Rhamnonate. L-Rhamnono-1,4-lactone + H2O <=> L-Rhamnonate (R03772, EC 3.1.1.65). Catalysed by L-rhamnono-1,4-lactonase: 143029279.
- D-Sorbitol <=> alpha-D-Glucose. D-Sorbitol + NADP+ <=> alpha-D-Glucose + NADPH + H+ (R01787, EC 1.1.1.21). Catalysed by aldehyde reductase: 143035028.
- L-Fucose 1-phosphate <=> GDP-L-fucose. GTP + L-Fucose 1-phosphate <=> Diphosphate + GDP-L-fucose (R01951, EC 2.7.7.30). Catalysed by fucose-1-phosphate guanylyltransferase: 143037531.
- L-Fuconate => 2-Dehydro-3-deoxy-L-fuconate. L-Fuconate <=> 2-Dehydro-3-deoxy-L-fuconate + H2O (R03688, EC 4.2.1.68). Catalysed by L-fuconate dehydratase: 143021209.
- alpha-L-Fucopyranose <=> beta-L-Fucopyranose (R10764, EC 5.1.3.29). Catalysed by L-fucose mutarotase: 143033402.

Modules complete in this genome
- GDP-Man biosynthesis, Man => GDP-Man (M01015)
- GDP-Man biosynthesis, Fru-6P => GDP-Man (M01000)
